Organism: Shewanella algae. Proteins placed by automatic annotation (unreviewed entries).

Sub-pathway: UDP from UMP (UMPK route)
Step 1 of 1: UMP kinase (EC 2.7.4.22). Genes: pyrH (NCTC10738_03016, A0A2T3H2A8)
  UMP + ATP = UDP + ADP [RHEA:24400]

Sub-pathway: CTP from UDP
Step 2 of 2: CTP synthase (glutamine hydrolyzing) (EC 6.3.4.2). Genes: pyrG (NCTC10738_03112, A0A2T3H674)
  UTP + L-glutamine + ATP + H2O = CTP + L-glutamate + ADP + phosphate + 2 H(+) [RHEA:26426]
  L-glutamine + H2O = L-glutamate + NH4(+) [RHEA:15889]
  UTP + NH4(+) + ATP = CTP + ADP + phosphate + 2 H(+) [RHEA:16597]

Pathway: CTP biosynthesis via de novo pathway (pyrimidine metabolism) in Shewanella algae.
